UMP biosynthesis via salvage pathway in Vreelandella maris

Class: Pyrimidine metabolism. Proteins placed by automatic annotation (unreviewed entries).

Sub-pathway: UMP from uracil
Step 1 of 1: uracil phosphoribosyltransferase (EC 2.4.2.9). Genes: upp (HUO07_11740, A0A7Y6RD55)
  UMP + diphosphate = 5-phospho-alpha-D-ribose 1-diphosphate + uracil [RHEA:13017]
